L-methionine biosynthesis via de novo pathway in Hyphomonas oceanitis SCH89

Class: Amino-acid biosynthesis. Proteins placed by automatic annotation (unreviewed entries).

Sub-pathway: L-homocysteine from O-succinyl-L-homoserine
Step 1 of 1. Genes: metZ (HOC_06873, A0A059G8C9)
  O-succinyl-L-homoserine + hydrogen sulfide = L-homocysteine + succinate [RHEA:27826]

Sub-pathway: L-homoserine from L-aspartate
Step 1 of 3: aspartate kinase (EC 2.7.2.4). Genes: HOC_03937 (A0A059GAJ3)
  L-aspartate + ATP = 4-phospho-L-aspartate + ADP [RHEA:23776]
Step 2 of 3: aspartate-semialdehyde dehydrogenase (EC 1.2.1.11). Genes: asd (HOC_11333, A0A059G6K2)
  L-aspartate 4-semialdehyde + phosphate + NADP(+) = 4-phospho-L-aspartate + NADPH + H(+) [RHEA:24284]

Sub-pathway: L-methionine from L-homocysteine (MetH route)
Step 1 of 1: methionine synthase (EC 2.1.1.13). Genes: HOC_14328 (A0A059G5F2)
  (6S)-5-methyl-5,6,7,8-tetrahydrofolate + L-homocysteine = (6S)-5,6,7,8-tetrahydrofolate + L-methionine [RHEA:11172]

Sub-pathway: O-acetyl-L-homoserine from L-homoserine
Step 1 of 1: homoserine O-acetyltransferase (EC 2.3.1.31). Genes: metAA (HOC_10349, A0A059G7G8)
  L-homoserine + acetyl-CoA = O-acetyl-L-homoserine + CoA [RHEA:13701]

Not placed at a step:
Other members. Genes: HOC_07344 (A0A059G814)
